A KEGG organism pathway
Organism: Moorella thermoacetica ATCC 39073 (Prokaryotes > Bacteria > Clostridia > Neomoorella)
Derived from the reference map by orthology, which does not show that the pathway is active here.

Interactions and regulation (reference wiring, genes placed by orthology):
Key: -> activation, -| inhibition, => induced expression, =| repressed expression, --- binding, -+- dissociation, ..> indirect effect, -/- lost interaction, ... state change.
Orthophosphate is linked to Moth_2494 [phoR] (relation type not given)
Moth_0974 [degS] -> Moth_0975 [degU] (phosphorylation)
Oxygen is linked to Moth_0828 [resE] (relation type not given)
the complex of Moth_0742 [cheA] + Moth_0740 [mcp]/Moth_1487 [mcp]/Moth_2029 [mcp] + Moth_0741 [cheW] -> Moth_0803 [cheY]; Moth_0743 [cheB] (phosphorylation)
Moth_0743 [cheB] -| Moth_0740 [mcp]/Moth_1487 [mcp]/Moth_2029 [mcp] (demethylation)
Moth_0801 [cheR] -> Moth_0740 [mcp]/Moth_1487 [mcp]/Moth_2029 [mcp] (methylation)
Moth_1965 [lytS]/Moth_2171 [lytS] -> Moth_1964 [lytT]/Moth_2172 [lytT] (phosphorylation)
Moth_0744 [flgM] -| Moth_0794 [fliA]

Genes:
Moth_2494: multi-sensor signal transduction histidine kinase [K07636; EC 2.7.13.3]
Moth_0473: phosphate ABC transporter substrate-binding protein, PhoT family [K02040]
Moth_2417: Peptidase S1 and S6, chymotrypsin/Hap [K04771; EC 3.4.21.107]
Moth_0760: Flagellin-like protein [K02406]
Moth_0794: RNA polymerase, sigma 28 subunit, SigD/FliA/WhiG [K02405]
Moth_0459: MotA/TolQ/ExbB proton channel [K02556]
Moth_0781: MotA/TolQ/ExbB proton channel [K02556]
Moth_1740: MotA/TolQ/ExbB proton channel [K02556]
Moth_0828: multi-sensor signal transduction histidine kinase [K07651; EC 2.7.13.3]
Moth_1131: two component transcriptional regulator, winged helix family [K07669]
Moth_0002: chromosomal replication initiator protein DnaA [K02313]
Moth_2406: response regulator receiver domain protein (CheY-like) [K02490]
Moth_1505: response regulator receiver protein [K07699]
Moth_0400: Citrate lyase [K01644; EC 4.1.3.34]
Moth_0401: Malate dehydrogenase (oxaloacetate decarboxylating) [K00027; EC 1.1.1.38]
Moth_1965: Histidine kinase internal region [K07704; EC 2.7.13.3]
Moth_2171: ATP-binding region, ATPase-like protein [K07704; EC 2.7.13.3]
Moth_1964: transcriptional regulator, LytR/AlgR family [K07705]
Moth_2172: transcriptional regulator, LytR/AlgR family [K07705]
Moth_1580: Accessory gene regulator [K07813]
Moth_1590: Major facilitator superfamily MFS_1 [K08177]
Moth_0750: carbon storage regulator, CsrA / carbon storage regulator, CsrA [K03563]
Moth_0974: histidine kinase [K07777; EC 2.7.13.3]
Moth_0975: two component transcriptional regulator, LuxR family [K07692]
Moth_0334: Flp pilus assembly CpaB [K02279]
Moth_0324: type II secretion system protein E [K02283; EC 7.4.2.8]
Moth_0335: type II secretion system protein E [K02283; EC 7.4.2.8]
Moth_0325: hypothetical protein [K12510]
Moth_0336: hypothetical protein [K12510]
Moth_0193: nitrogen regulatory protein P-II [K04751]
Moth_1300: nitrogen regulatory protein P-II [K04751]
Moth_1294: L-glutamine synthetase [K01915; EC 6.3.1.2]
Moth_1297: L-glutamine synthetase [K01915; EC 6.3.1.2]
Moth_1764: L-glutamine synthetase [K01915; EC 6.3.1.2]
Moth_2299: L-glutamine synthetase [K01915; EC 6.3.1.2]
Moth_1260: acetyl-CoA acetyltransferase [K00626; EC 2.3.1.9]
Moth_0261: RNA polymerase, sigma 54 subunit, RpoN/SigL [K03092]
Moth_0801: MCP methyltransferase, CheR-type [K00575; EC 2.1.1.80]
Moth_0740: methyl-accepting chemotaxis sensory transducer [K03406]
Moth_1487: methyl-accepting chemotaxis sensory transducer [K03406]
Moth_2029: methyl-accepting chemotaxis sensory transducer [K03406]
Moth_0741: CheW protein [K03408]
Moth_0742: CheA signal transduction histidine kinase [K03407; EC 2.7.13.3]
Moth_0803: response regulator receiver domain protein (CheY-like) [K03413]
Moth_0743: response regulator receiver (CheY-like) modulated CheB methylesterase [K03412; EC 3.1.1.61, 3.5.1.44]
Moth_0422: TRAP dicarboxylate transporter, DctP subunit [K11688]
Moth_0423: Tripartite ATP-independent periplasmic transporter, DctQ component [K11689]
Moth_0424: TRAP dicarboxylate transporter-DctM subunit [K11690]
Moth_0824: transcriptional regulator, Crp/Fnr family [K10914]
Moth_2113: two component transcriptional regulator, AraC family [K07720]
Moth_2095: cytochrome bd quinol oxidase subunit 1 apoprotein [K00425; EC 7.1.1.7]
Moth_2096: cytochrome bd quinol oxidase subunit 2 apoprotein [K00426; EC 7.1.1.7]
Moth_2387: UDP-N-Acetylglucosamine 2-epimerase [K01791; EC 5.1.3.14]
Moth_0744: putative anti-sigma-28 factor, FlgM [K02398]

This pathway is Two-component system - Moorella thermoacetica ATCC 39073.
KEGG pathway mta02020
Class: Environmental Information Processing > Signal transduction
